Purine nucleoside salvage in Saccharicrinis carchari

Class: Purine metabolism. Proteins placed by automatic annotation (unreviewed entries).

Other members. Genes: SAMN06265379_10281 (A0A521BUQ0)
